Organism: Nanohaloarchaea archaeon SG9, genome GCA_001761425.1 (Euryarchaeota); 1 of 11 orthologous groups of one pathway present.

- ThiI, Adenylyl- and sulfurtransferase ThiI (COG0301; EC 2.8.1.4): AQV86_04375 (AOV95132.1, 376 aa)
Not found in this genome: ThiC (COG0422), ThiD (COG0351), ThiS (COG2104), ThiE (COG0352), ThiG (COG2022), ThiH (COG1060), ThiL (COG0611), ThiM (COG2145), ThiN (COG1564), ThiR (COG1992)

Pathway or system: Thiamine biosynthesis.
